# Galactose metabolism - Actinomyces slackii
KEGG pathway asla00052
Organism: Actinomyces slackii (Prokaryotes > Bacteria > Actinomycetota > Actinomyces)
Genes are placed on KEGG's reference pathway by orthology. The organism may not use every step.
Class: Metabolism > Carbohydrate metabolism

[Galactose degradation, Leloir pathway, galactose => alpha-D-glucose-1P (module M00632, partly present)]
(1) D-Galactose <=> alpha-D-Galactose (R10619, EC 5.1.3.3). Catalysed by aldose 1-epimerase: NCTC11923_00056.
(2) alpha-D-Galactose => alpha-D-Galactose 1-phosphate. ATP + alpha-D-Galactose <=> ADP + alpha-D-Galactose 1-phosphate (R01092, EC 2.7.1.6). Catalysed by galactokinase: galK (NCTC11923_01200).
(3) alpha-D-Galactose 1-phosphate + UDP-glucose <=> UDP-alpha-D-galactose + D-Glucose 1-phosphate. Reaction R00955. No gene is listed for this step.
(4) UDP-alpha-D-galactose <=> UDP-glucose. UDP-glucose <=> UDP-alpha-D-galactose (R00291, EC 5.1.3.2). Catalysed by UDP-glucose 4-epimerase: galE (NCTC11923_02586).

[Further reactions]
  D-Tagatose 6-phosphate <=> D-Tagatose 1,6-bisphosphate. D-Tagatose 6-phosphate + ATP <=> D-Tagatose 1,6-bisphosphate + ADP (R03236, EC 2.7.1.11). Catalysed by 6-phosphofructokinase 1: pfkA (NCTC11923_01328); ATP-dependent phosphofructokinase / diphosphate-dependent phosphofructokinase: pfkA1 (NCTC11923_01908).
  D-Tagatose 6-phosphate <=> D-Tagatose 1,6-bisphosphate. CTP + D-Tagatose 6-phosphate <=> CDP + D-Tagatose 1,6-bisphosphate (R03237, EC 2.7.1.11). Catalysed by 6-phosphofructokinase 1: pfkA.
  D-Tagatose 6-phosphate <=> D-Tagatose 1,6-bisphosphate. UTP + D-Tagatose 6-phosphate <=> UDP + D-Tagatose 1,6-bisphosphate (R03238, EC 2.7.1.11). Catalysed by 6-phosphofructokinase 1: pfkA.
  D-Tagatose 6-phosphate <=> D-Tagatose 1,6-bisphosphate. ITP + D-Tagatose 6-phosphate <=> IDP + D-Tagatose 1,6-bisphosphate (R03239, EC 2.7.1.11). Catalysed by 6-phosphofructokinase 1: pfkA.
  Lactose => alpha-D-Glucose + D-Galactose. Lactose + H2O <=> alpha-D-Glucose + D-Galactose (R01678, EC 3.2.1.23). Catalysed by beta-galactosidase: lacZ (NCTC11923_02662).
  alpha-D-Glucose <=> alpha-D-Glucose 6-phosphate. ATP + alpha-D-Glucose <=> ADP + alpha-D-Glucose 6-phosphate (R01786, EC 2.7.1.2). Catalysed by glucokinase: glkA_1 (NCTC11923_00598), glkA_2 (NCTC11923_01451).
  Galactan => D-Galactose. Galactan + H2O <=> D-Galactose + Galactan (R01105, EC 3.2.1.23). Catalysed by beta-galactosidase: lacZ; beta-galactosidase: bgaB (NCTC11923_00710).
  alpha-D-Galactosyl-(1->3)-1D-myo-inositol <=> D-Galactose + myo-Inositol. alpha-D-Galactosyl-(1->3)-1D-myo-inositol + H2O <=> myo-Inositol + D-Galactose (R01194, EC 3.2.1.22). Catalysed by alpha-galactosidase: rafA_1 (NCTC11923_00522), rafA_2 (NCTC11923_01103).
  Raffinose => Sucrose. Raffinose + H2O <=> D-Galactose + Sucrose (R01103, EC 3.2.1.22). Catalysed by alpha-galactosidase: rafA_1, rafA_2.
  Sucrose => D-Glucose + D-Fructose. Sucrose + H2O <=> D-Fructose + D-Glucose (R00801, EC 3.2.1.10, 3.2.1.20, 3.2.1.26). Catalysed by oligo-1,6-glucosidase: malL_2 (NCTC11923_01317); alpha-glucosidase: malL_1 (NCTC11923_00507); beta-fructofuranosidase: bfrA_1 (NCTC11923_01840), scrB (NCTC11923_01901), bfrA_2 (NCTC11923_02108), NCTC11923_02109.
  Raffinose => Melibiose. Raffinose + H2O <=> Melibiose + D-Fructose (R02410, EC 3.2.1.26). Catalysed by beta-fructofuranosidase: bfrA_1, scrB, bfrA_2, NCTC11923_02109.
  Melibiose => D-Galactose + D-Glucose. Melibiose + H2O <=> D-Galactose + D-Glucose (R01101, EC 3.2.1.22). Catalysed by alpha-galactosidase: rafA_1, rafA_2.
  Stachyose => D-Galactose + Raffinose. Stachyose + H2O <=> Raffinose + D-Galactose (R03634, EC 3.2.1.22). Catalysed by alpha-galactosidase: rafA_1, rafA_2.
  Stachyose => D-Gal alpha 1->6D-Gal alpha 1->6D-Glucose. Stachyose + H2O <=> D-Gal alpha 1->6D-Gal alpha 1->6D-Glucose + D-Fructose (R03635, EC 3.2.1.26). Catalysed by beta-fructofuranosidase: bfrA_1, scrB, bfrA_2, NCTC11923_02109.
  D-Gal alpha 1->6D-Gal alpha 1->6D-Glucose => Melibiose + D-Galactose. D-Gal alpha 1->6D-Gal alpha 1->6D-Glucose + H2O <=> D-Galactose + Melibiose (R05549, EC 3.2.1.22). Catalysed by alpha-galactosidase: rafA_1, rafA_2.
  D-Glucose 1-phosphate <=> UDP-glucose. UTP + D-Glucose 1-phosphate <=> Diphosphate + UDP-glucose (R00289, EC 2.7.7.9). Catalysed by UTP--glucose-1-phosphate uridylyltransferase: NCTC11923_01799.
  D-Glucose 1-phosphate <=> alpha-D-Glucose 6-phosphate (R00959, EC 5.4.2.2). Catalysed by phosphoglucomutase: pgm (NCTC11923_00701).
  3-beta-D-Galactosyl-sn-glycerol <=> Glycerol + D-Galactose. 3-beta-D-Galactosyl-sn-glycerol + H2O <=> D-Galactose + Glycerol (R01104, EC 3.2.1.22). Catalysed by alpha-galactosidase: rafA_1, rafA_2.
  Epimelibiose <=> D-Mannose + D-Galactose. Epimelibiose + H2O <=> D-Mannose + D-Galactose (R01329, EC 3.2.1.22). Catalysed by alpha-galactosidase: rafA_1, rafA_2.
  Melibiitol <=> D-Sorbitol + D-Galactose. Melibiitol + H2O <=> D-Sorbitol + D-Galactose (R02926, EC 3.2.1.22). Catalysed by alpha-galactosidase: rafA_1, rafA_2.
